Selenocysteinyl-tRNA(Sec) biosynthesis in Kocuria rosea subsp. polaris

Class: Aminoacyl-tRNA biosynthesis. Proteins placed by automatic annotation (unreviewed entries).

Sub-pathway: L-seryl-tRNA(Sec) from L-serine and tRNA(Sec)
Step 1 of 1: serine--tRNA ligase (EC 6.1.1.11). Genes: serS (GY22_08280, A0A0A6VV02)
  tRNA(Ser) + L-serine + ATP = L-seryl-tRNA(Ser) + AMP + diphosphate + H(+) [RHEA:12292]
  tRNA(Sec) + L-serine + ATP = L-seryl-tRNA(Sec) + AMP + diphosphate + H(+) [RHEA:42580]

Sub-pathway: selenocysteinyl-tRNA(Sec) from L-seryl-tRNA(Sec) (bacterial route)
Step 1 of 1: L-seryl-tRNA(Sec) selenium transferase (EC 2.9.1.1). Genes: selA (GY22_01165, A0A0A6VYW2)
  L-seryl-tRNA(Sec) + selenophosphate + H(+) = L-selenocysteinyl-tRNA(Sec) + phosphate [RHEA:22728]
